Organism: Methyloceanibacter caenitepidi. Proteins placed by automatic annotation (unreviewed entries).

Sub-pathway: L-histidine from 5-phospho-alpha-D-ribose 1-diphosphate
Step 1 of 9: ATP phosphoribosyltransferase (EC 2.4.2.17). Genes: GL4_0942 (A0A0A8K1M7)
  1-(5-phospho-beta-D-ribosyl)-ATP + diphosphate = 5-phospho-alpha-D-ribose 1-diphosphate + ATP [RHEA:18473]
Step 2 of 9: phosphoribosyl-ATP diphosphatase (EC 3.6.1.31). Genes: hisE (GL4_0298, A0A0A8JY89)
  1-(5-phospho-beta-D-ribosyl)-ATP + H2O = 1-(5-phospho-beta-D-ribosyl)-5'-AMP + diphosphate + H(+) [RHEA:22828]
Step 3 of 9: phosphoribosyl-AMP cyclohydrolase (EC 3.5.4.19); phosphoribosyl-ATP diphosphatase (EC 3.6.1.31). Genes: hisI (GL4_2378, A0A0A8K4H5)
  1-(5-phospho-beta-D-ribosyl)-5'-AMP + H2O = 1-(5-phospho-beta-D-ribosyl)-5-[(5-phospho-beta-D-ribosylamino)methylideneamino]imidazole-4-carboxamide [RHEA:20049]
  1-(5-phospho-beta-D-ribosyl)-ATP + H2O = 1-(5-phospho-beta-D-ribosyl)-5'-AMP + diphosphate + H(+) [RHEA:22828]
Step 4 of 9: 1-(5-phosphoribosyl)-5-[(5-phosphoribosylamino)methylideneamino]imidazole-4-carboxamide isomerase (EC 5.3.1.16). Genes: hisA (GL4_0301, A0A0A8JZC1)
  1-(5-phospho-beta-D-ribosyl)-5-[(5-phospho-beta-D-ribosylamino)methylideneamino]imidazole-4-carboxamide = 5-[(5-phospho-1-deoxy-D-ribulos-1-ylimino)methylamino]-1-(5-phospho-beta-D-ribosyl)imidazole-4-carboxamide [RHEA:15469]
Step 5 of 9: imidazole glycerol-phosphate synthase (EC 4.3.2.10). Genes: hisF (GL4_0299, A0A0A8K1A8)
  5-[(5-phospho-1-deoxy-D-ribulos-1-ylimino)methylamino]-1-(5-phospho-beta-D-ribosyl)imidazole-4-carboxamide + L-glutamine = D-erythro-1-(imidazol-4-yl)glycerol 3-phosphate + 5-amino-1-(5-phospho-beta-D-ribosyl)imidazole-4-carboxamide + L-glutamate + H(+) [RHEA:24793]
Step 5 of 9: imidazole glycerol-phosphate synthase (EC 4.3.2.10); glutaminase (EC 3.5.1.2). Genes: hisH (GL4_0302, A0A0A8JZK4)
  5-[(5-phospho-1-deoxy-D-ribulos-1-ylimino)methylamino]-1-(5-phospho-beta-D-ribosyl)imidazole-4-carboxamide + L-glutamine = D-erythro-1-(imidazol-4-yl)glycerol 3-phosphate + 5-amino-1-(5-phospho-beta-D-ribosyl)imidazole-4-carboxamide + L-glutamate + H(+) [RHEA:24793]
  L-glutamine + H2O = L-glutamate + NH4(+) [RHEA:15889]
Step 6 of 9: imidazoleglycerol-phosphate dehydratase (EC 4.2.1.19). Genes: hisB (GL4_0304, A0A0A8K1B4)
  D-erythro-1-(imidazol-4-yl)glycerol 3-phosphate = 3-(imidazol-4-yl)-2-oxopropyl phosphate + H2O [RHEA:11040]
Step 7 of 9: histidinol-phosphate transaminase (EC 2.6.1.9). Genes: hisC (GL4_0020, A0A0A8JYJ1)
  L-histidinol phosphate + 2-oxoglutarate = 3-(imidazol-4-yl)-2-oxopropyl phosphate + L-glutamate [RHEA:23744]
Step 9 of 9: histidinol dehydrogenase (EC 1.1.1.23). Genes: hisD (GL4_0899, A0A0A8K314)
  L-histidinol + 2 NAD(+) + H2O = L-histidine + 2 NADH + 3 H(+) [RHEA:20641]

Pathway: L-histidine biosynthesis (amino-acid biosynthesis) in Methyloceanibacter caenitepidi.
